Organism: Desulfitobacterium hafniense Y51. Proteins placed by automatic annotation (unreviewed entries).

Sub-pathway: UDP-alpha-D-glucuronate from UDP-alpha-D-glucose
Step 1 of 1: UDP-glucose 6-dehydrogenase (EC 1.1.1.22). Genes: DSY2447 (Q24UQ6)
  UDP-alpha-D-glucose + 2 NAD(+) + H2O = UDP-alpha-D-glucuronate + 2 NADH + 3 H(+) [RHEA:23596]

Pathway: UDP-alpha-D-glucuronate biosynthesis (nucleotide-sugar biosynthesis) in Desulfitobacterium hafniense Y51.
